Pathway: Phenylalanine metabolism - Acidobacterium capsulatum
KEGG pathway aca00360
Organism: Acidobacterium capsulatum (Prokaryotes > Bacteria > Acidobacteriota > Acidobacterium)
The steps and any description are KEGG's general ones. This genome's genes are matched to them by orthology.
Class: Metabolism > Amino acid metabolism

Reactions
- (3S)-3-Hydroxyadipyl-CoA => 3-Oxoadipyl-CoA. (3S)-3-Hydroxyadipyl-CoA + NAD+ <=> 3-Oxoadipyl-CoA + NADH + H+ (R06941, EC 1.1.1.157). Catalysed by 3-hydroxybutyryl-CoA dehydrogenase: mmgB (ACP_2967).
- Phenylpyruvate <=> L-Phenylalanine. L-Phenylalanine + 2-Oxoglutarate <=> Phenylpyruvate + L-Glutamate (R00694, EC 2.6.1.1, 2.6.1.9). Catalysed by aspartate aminotransferase: aspC (ACP_2334), ACP_3309; histidinol-phosphate aminotransferase: hisC (ACP_2339).
- Phenylpyruvate => 2-Hydroxyphenylacetate. Phenylpyruvate + Oxygen <=> 2-Hydroxyphenylacetate + CO2 (R01372, EC 1.13.11.27). Catalysed by 4-hydroxyphenylpyruvate dioxygenase: hppD (ACP_3311).
- L-Phenylalanine => 2-Phenylacetamide. L-Phenylalanine + Oxygen <=> 2-Phenylacetamide + CO2 (R00698, EC 1.11.1.21). Catalysed by catalase-peroxidase: katG (ACP_0213).
- L-Phenylalanine => Phenethylamine. L-Phenylalanine <=> Phenethylamine + CO2 (R00699, EC 4.1.1.28). Catalysed by aromatic-L-amino-acid/L-tryptophan decarboxylase: ddc (ACP_3028).
- L-Phenylalanine => L-Tyrosine. Tetrahydrobiopterin + L-Phenylalanine + Oxygen <=> Dihydrobiopterin + L-Tyrosine + H2O (R01795, EC 1.14.16.1). Catalysed by phenylalanine-4-hydroxylase: phhA (ACP_3318).
